Pathway: Butanoate metabolism - Phaeobacter inhibens DSM 17395
KEGG pathway pga00650
Organism: Phaeobacter inhibens DSM 17395 (Prokaryotes > Bacteria > Alphaproteobacteria > Phaeobacter)
Genes are placed on KEGG's reference pathway by orthology. The organism may not use every step.
Class: Metabolism > Carbohydrate metabolism

[GABA (gamma-Aminobutyrate) shunt (module M00027, partly present)]
1. L-Glutamate => 4-Aminobutanoate. Reaction R00261. No gene is listed for this step.
2. 4-Aminobutanoate <=> Succinate semialdehyde. 4-Aminobutanoate + Pyruvate <=> Succinate semialdehyde + L-Alanine (R10178, EC 2.6.1.96). Catalysed by 4-aminobutyrate---pyruvate transaminase: PGA1_c09350.
3. Succinate semialdehyde => Succinate. Succinate semialdehyde + NAD+ + H2O <=> Succinate + NADH + H+ (R00713, EC 1.2.1.16). Catalysed by succinate-semialdehyde dehydrogenase / glutarate-semialdehyde dehydrogenase: gabD (PGA1_262p00540), gabD2 (PGA1_c23170), gabD4 (PGA1_c29650). Alternatively: Succinate semialdehyde + NADP+ + H2O <=> Succinate + NADPH + H+ (R00714, EC 1.2.1.16, 1.2.1.79). Catalysed by succinate-semialdehyde dehydrogenase / glutarate-semialdehyde dehydrogenase: gabD, gabD2, gabD4.

[Ketone body biosynthesis, acetyl-CoA => acetoacetate/3-hydroxybutyrate/acetone (module M00088, partly present)]
1. Acetyl-CoA <=> Acetoacetyl-CoA. 2 Acetyl-CoA <=> CoA + Acetoacetyl-CoA (R00238, EC 2.3.1.9). Catalysed by acetyl-CoA C-acetyltransferase: phaA (PGA1_c03400), fadA2 (PGA1_c12030), PGA1_c33180, phbA (PGA1_c34350).
2. Acetoacetyl-CoA + Acetyl-CoA => (S)-3-Hydroxy-3-methylglutaryl-CoA. Reaction R01978. No gene is listed for this step.
3. (S)-3-Hydroxy-3-methylglutaryl-CoA => Acetoacetate + Acetyl-CoA. (S)-3-Hydroxy-3-methylglutaryl-CoA <=> Acetyl-CoA + Acetoacetate (R01360, EC 4.1.3.4). Catalysed by hydroxymethylglutaryl-CoA lyase: mvaB (PGA1_c10340).
4. Acetoacetate <=> (R)-3-Hydroxybutanoate. (R)-3-Hydroxybutanoate + NAD+ <=> Acetoacetate + NADH + H+ (R01361, EC 1.1.1.30). Catalysed by 3-hydroxybutyrate dehydrogenase: bdhA (PGA1_c15020).
5. From the product of step 3: Acetoacetate => Acetone. Reaction R01366. No gene is listed for this step.

[Further reactions]
- Acetoacetate <=> Acetoacetyl-CoA. Succinyl-CoA + Acetoacetate <=> Succinate + Acetoacetyl-CoA (R00410, EC 2.8.3.5). Catalysed by 3-oxoacid CoA-transferase subunit A: scoA (PGA1_c06210); 3-oxoacid CoA-transferase subunit B: scoB (PGA1_c06200).
- Succinate <=> Fumarate. Quinone + Succinate <=> Hydroquinone + Fumarate (R02164, EC 1.3.5.1). Catalysed by succinate dehydrogenase flavoprotein subunit: sdhA (PGA1_c03760); succinate dehydrogenase iron-sulfur subunit: sdhB (PGA1_c03780); succinate dehydrogenase cytochrome b subunit: sdhC (PGA1_c03740); succinate dehydrogenase membrane anchor subunit: sdhD (PGA1_c03750).
- (R)-Malate <=> Pyruvate. (R)-Malate + NAD+ <=> Pyruvate + CO2 + NADH + H+ (R00215, EC 1.1.1.83). Catalysed by tartrate dehydrogenase/decarboxylase / D-malate dehydrogenase: dmlA (PGA1_c17990).
- Pyruvate => (S)-2-Acetolactate. (S)-2-Acetolactate + CO2 <=> 2 Pyruvate (R00226, EC 2.2.1.6). Catalysed by acetolactate synthase I/II/III large subunit: PGA1_262p02320, budB (PGA1_c12350), ilvI1 (PGA1_c19360), ilvI2 (PGA1_c20210); acetolactate synthase I/III small subunit: ilvH (PGA1_c20220).
- (R)-Acetoin <=> (R,R)-Butane-2,3-diol. (R,R)-Butane-2,3-diol + NAD+ <=> (R)-Acetoin + NADH + H+ (R02946, EC 1.1.1.4). Catalysed by meso-butanediol dehydrogenase / (S,S)-butanediol dehydrogenase / diacetyl reductase: PGA1_c23090.
- Diacetyl => (R)-Acetoin. (R)-Acetoin + NAD+ <=> Diacetyl + NADH + H+ (R02855, EC 1.1.1.303). Catalysed by meso-butanediol dehydrogenase / (S,S)-butanediol dehydrogenase / diacetyl reductase: PGA1_c23090.
- Diacetyl => (S)-Acetoin. Diacetyl + NADH + H+ <=> (S)-Acetoin + NAD+ (R09078, EC 1.1.1.304). Catalysed by meso-butanediol dehydrogenase / (S,S)-butanediol dehydrogenase / diacetyl reductase: PGA1_c23090.
- (S)-Acetoin <=> (S,S)-Butane-2,3-diol. (S,S)-Butane-2,3-diol + NAD+ <=> (S)-Acetoin + NADH + H+ (R03707, EC 1.1.1.76). Catalysed by meso-butanediol dehydrogenase / (S,S)-butanediol dehydrogenase / diacetyl reductase: PGA1_c23090.
- Crotonoyl-CoA <=> (S)-3-Hydroxybutanoyl-CoA. (S)-3-Hydroxybutanoyl-CoA <=> Crotonoyl-CoA + H2O (R03026, EC 4.2.1.150, 4.2.1.17). Catalysed by short-chain-enoyl-CoA hydratase: PGA1_262p01980, PGA1_c33450, PGA1_c36500; 3-hydroxyacyl-CoA dehydrogenase / enoyl-CoA hydratase / 3-hydroxybutyryl-CoA epimerase: fadJ (PGA1_c12020).
- (S)-3-Hydroxybutanoyl-CoA <=> Acetoacetyl-CoA. (S)-3-Hydroxybutanoyl-CoA + NAD+ <=> Acetoacetyl-CoA + NADH + H+ (R01975, EC 1.1.1.35). Catalysed by 3-hydroxyacyl-CoA dehydrogenase / enoyl-CoA hydratase / 3-hydroxybutyryl-CoA epimerase: fadJ; 3-hydroxyacyl-CoA dehydrogenase: PGA1_c04110, fadB2 (PGA1_c22740).
- (S)-3-Hydroxybutanoyl-CoA <=> Acetoacetyl-CoA. (S)-3-Hydroxybutanoyl-CoA + NADP+ <=> Acetoacetyl-CoA + NADPH + H+ (R01976, EC 1.1.1.157). Catalysed by 3-hydroxybutyryl-CoA dehydrogenase: PGA1_c01220.
- (S)-3-Hydroxybutanoyl-CoA <=> (R)-3-Hydroxybutanoyl-CoA (R03276, EC 5.1.2.3). Catalysed by 3-hydroxyacyl-CoA dehydrogenase / enoyl-CoA hydratase / 3-hydroxybutyryl-CoA epimerase: fadJ.
- (R)-3-Hydroxybutanoyl-CoA <=> Acetoacetyl-CoA. (R)-3-Hydroxybutanoyl-CoA + NADP+ <=> Acetoacetyl-CoA + NADPH + H+ (R01977, EC 1.1.1.36). Catalysed by acetoacetyl-CoA reductase: phaB (PGA1_c03390).
- (R)-3-Hydroxybutanoyl-CoA <=> Crotonoyl-CoA. (R)-3-Hydroxybutanoyl-CoA <=> Crotonoyl-CoA + H2O (R03027, EC 4.2.1.55). Catalysed by 3-hydroxybutyryl-CoA dehydratase: PGA1_c24980.
- (R)-3-Hydroxybutanoyl-CoA <=> Poly-beta-hydroxybutyrate. n (R)-3-Hydroxybutanoyl-CoA <=> Poly-beta-hydroxybutyrate + n CoA (R04254, EC 2.3.1.304). Catalysed by poly[(R)-3-hydroxyalkanoate] polymerase subunit PhaC: phaC (PGA1_c20930).
- Poly-beta-hydroxybutyrate <=> (R)-3-((R)-3-Hydroxybutanoyloxy)butanoate. Poly-beta-hydroxybutyrate + H2O <=> Poly[(R)-3-hydroxybutanoate]x + (R)-3-((R)-3-Hydroxybutanoyloxy)butanoate (R05118, EC 3.1.1.75). Catalysed by poly(3-hydroxybutyrate) depolymerase: phaZ (PGA1_c20940).
- Maleic acid <=> Fumarate (R01087, EC 5.2.1.1). Catalysed by maleate isomerase: PGA1_c21150.
- meso-2,3-Butanediol <=> (R)-Acetoin. meso-2,3-Butanediol + NAD+ <=> (R)-Acetoin + NADH + H+ (R10505, EC 1.1.1.-). Catalysed by meso-butanediol dehydrogenase / (S,S)-butanediol dehydrogenase / diacetyl reductase: PGA1_c23090.
